MapMan bin: Cellular respiration > oxidative phosphorylation > NADH dehydrogenase complex > non-core modules > alpha subcomplex > component NDUFA3
Species: Tarenaya hassleriana
Database: MapMan bin assignment (PLAZA 5.0)
Identifier: 2.4.1.4.1.3
Parent bin: Cellular respiration > oxidative phosphorylation > NADH dehydrogenase complex > non-core modules > alpha subcomplex

Genes assigned to this bin (2):
- THA.LOC104802081
- THA.LOC104817372
